# Protein homeostasis > proteolysis > metallopeptidase activities > M10-class metalloprotease (Matrixin)

Organism: Oryza brachyantha
Source: MapMan bin assignment (PLAZA 5.0)

Genes assigned to this bin (4):
- LOC102717743 (metalloendoproteinase 1-MMP-like)
- LOC102718027 (metalloendoproteinase 4-MMP-like)
- LOC102718240 (metalloendoproteinase 2-MMP-like)
- OB06G18330

Identifier: 19.4.5.3
Parent bin: Protein homeostasis > proteolysis > metallopeptidase activities
